PpGpp biosynthesis in Halomonas campaniensis

Class: Purine metabolism. Proteins placed by automatic annotation (unreviewed entries).

Sub-pathway: ppGpp from GDP
Step 1 of 1: guanosine-3',5'-bis(diphosphate) 3'-diphosphatase (EC 3.1.7.2). Genes: JI62_00570 (A0A246S5E2), BDK63_000707 (A0A7W5K203)
  guanosine 3',5'-bis(diphosphate) + H2O = GDP + diphosphate + H(+) [RHEA:14253]
